NRP2: predicted functional interactions
Reactome functional interaction network. Organism: Homo sapiens.

NRP2 has a predicted functional interaction (classifier score) with NRP1 (0.93), PLXNA1 (0.94), PLXNB1 (0.89), RYK (0.89), SEMA3F (0.94).